D-glycero-D-manno-heptose 7-phosphate biosynthesis in Bauldia litoralis

Class: Carbohydrate biosynthesis. Proteins placed by automatic annotation (unreviewed entries).

Sub-pathway: D-glycero-alpha-D-manno-heptose 7-phosphate and D-glycero-beta-D-manno-heptose 7-phosphate from sedoheptulose 7-phosphate
Step 1 of 1: D-sedoheptulose-7-phosphate isomerase (EC 5.3.1.28). Genes: gmhA (SAMN02982931_02310, A0A1G6CCI0)
  2 D-sedoheptulose 7-phosphate = D-glycero-alpha-D-manno-heptose 7-phosphate + D-glycero-beta-D-manno-heptose 7-phosphate [RHEA:27489]
